Pathway: Glycosphingolipid biosynthesis - ganglio series - Plasmodium malariae
KEGG pathway pmal00604
Organism: Plasmodium malariae (Eukaryotes > Protists > Alveolates > Apicomplexans)
Derived from the reference map by orthology, which does not show that the pathway is active here.
Class: Metabolism > Glycan biosynthesis and metabolism

Genes
- PMUG01_10047600: acetyl-CoA transporter, putative [K03372; EC 2.3.1.-]
